One subsystem of EMBL GEMs Pseudorhodobacter aquimaris KCTC 23043, a genome-scale metabolic model of Pseudorhodobacter aquimaris KCTC 23043: 12 reactions and 11 genes.
The model file names no subsystems; reactions are grouped by the subsystem or pathway that their identifiers have in BiGG, VMH, KEGG or MetaCyc, so a group may be only a fragment of its pathway.

reaction | equation | compartment | EC | gene rule | PMID
Glycolaldehyde dehydrogenase | Glycolaldehyde + H2O + NAD+ => Glycolate + 2 H+ + NADH | cytosol | 1.2.1.21 | WP_050525807.1 or WP_050526443.1 | -
2-amino-4-hydroxy-6-hydroxymethyldihydropteridine diphosphokinase | ATP + 2 Amino 4 hydroxy 6 hydroxymethyl 7 8 dihydropteridine => AMP + H+ + 2 Amino 4 hydroxy 6 hydroxymethyl 7 8 dihydropteridine diphosphate | cytosol | - | WP_050525638.1 | -
Dihydropteroate synthase | 4-Aminobenzoate + 2 Amino 4 hydroxy 6 hydroxymethyl 7 8 dihydropteridine diphosphate => Dihydropteroate + Diphosphate | cytosol | 2.5.1.15 | WP_050525638.1 or WP_050528242.1 | -
Methylenetetrahydrofolate dehydrogenase (NADP) | 5,10-Methylenetetrahydrofolate + NADP+ <=> 5,10-Methenyltetrahydrofolate + NADPH | cytosol | 1.5.1.5 | WP_050528497.1 | -
Methenyltetrahydrofolate cyclohydrolase | H2O + 5,10-Methenyltetrahydrofolate <=> 10-Formyltetrahydrofolate + H+ | cytosol | 3.5.4.9 | WP_050528495.1 or WP_050528497.1 | -
Formyltetrahydrofolate deformylase | 10-Formyltetrahydrofolate + H2O => Formate + H+ + 5,6,7,8-Tetrahydrofolate | cytosol | 3.5.1.10 | WP_050526850.1 | -
Formate-tetrahydrofolate ligase | ATP + Formate + 5,6,7,8-Tetrahydrofolate => 10-Formyltetrahydrofolate + ADP + Phosphate | cytosol | 6.3.4.3 | WP_050528495.1 | -
Tetrahydrofolate aminomethyltransferase | H2O + 5,10-Methenyltetrahydrofolate => 5-Formyltetrahydrofolate + H+ | cytosol | 2.1.2.10 | WP_050526725.1 | -
Aminomethyltransferase | 5-Formyltetrahydrofolate + H+ => H2O + 5,10-Methenyltetrahydrofolate | cytosol | 2.1.2.10 | WP_050528173.1 or WP_050528318.1 | -
5 formethyltetrahydrofolate cyclo ligase | 5-Formyltetrahydrofolate + ATP => ADP + 5,10-Methenyltetrahydrofolate + Phosphate | cytosol | 6.3.3.2 | WP_050528173.1 | -
5,10-methylenetetrahydrofolate reductase (NADH) | 2 H+ + 5,10-Methylenetetrahydrofolate + NADH => 5-Methyltetrahydrofolate + NAD+ | cytosol | 1.5.1.20 | WP_050527620.1 | -
5,10-methylenetetrahydrofolate reductase (NADH) | H+ + 5,10-Methylenetetrahydrofolate + NADH => 5-Methyltetrahydrofolate + NAD+ | cytosol | 1.5.1.20 | WP_050527620.1 | -

Subsystem: Folate Metabolism